EMBL GEMs Bacillus soli NBRC 102451: Glycerolipid metabolism
Organism: Bacillus soli NBRC 102451
3 reactions and 4 genes.
The model file names no subsystems; reactions are grouped by the subsystem or pathway that their identifiers have in BiGG, VMH, KEGG or MetaCyc, so a group may be only a fragment of its pathway.

reaction | equation | compartment | EC | gene rule | PMID
Alcohol dehydrogenase  glycerol  NADP | D-Glyceraldehyde + H+ + NADPH => Glycerol + NADP+ | cytosol | 1.1.1.72 | WP_066060793.1 | -
Dihydroxyacetone kinase | ATP + Dihydroxyacetone => ADP + Dihydroxyacetone phosphate + H+ | cytosol | 2.7.1.29 | WP_066062445.1 | -
D-Glyceraldehyde dehydrogenase | D-Glyceraldehyde + H2O + NAD+ => (R)-Glycerate + 2 H+ + NADH | cytosol | 1.2.1.3 | WP_066069731.1 or WP_066072105.1 | -